Glycine and Serine Metabolism in Polaromonas jejuensis NBRC 106434
Subsystem of EMBL GEMs Polaromonas jejuensis NBRC 106434, a genome-scale metabolic model of Polaromonas jejuensis NBRC 106434. It holds 10 reactions and 18 genes.
The model file names no subsystems; reactions are grouped by the subsystem or pathway that their identifiers have in BiGG, VMH, KEGG or MetaCyc, so a group may be only a fragment of its pathway.

- NADP+ + D-Serine <-> 2-Aminomalonate semialdehyde + H+ + NADPH in the cytosol. D-serine dehydrogenase, encoded by WP_068831956.1.
- NADP+ + L-Serine <-> 2-Aminomalonate semialdehyde + H+ + NADPH in the cytosol. L-serine dehydrogenase (EC 1.1.1.276), encoded by WP_068831956.1 or WP_068834045.1.
- ATP + (R)-Glycerate -> D-Glycerate 2-phosphate + ADP + H+ in the cytosol. Glycerate kinase (EC 2.7.1.31), encoded by WP_068834720.1.
- 3-Phospho-D-glycerate + NAD+ -> 3-Phosphohydroxypyruvate + H+ + NADH in the cytosol. Phosphoglycerate dehydrogenase (EC 1.1.1.95), encoded by WP_068832671.1 or WP_068832865.1 or WP_068835298.1 or WP_068835854.1.
- 3-Phosphohydroxypyruvate + L-Glutamate -> 2-Oxoglutarate + O-Phospho-L-serine in the cytosol. Phosphoserine transaminase (EC 2.6.1.52), encoded by WP_068834273.1.
- H2O + O-Phospho-L-serine -> Phosphate + L-Serine in the cytosol. Phosphoserine phosphatase (L-serine) (EC 3.1.3.3), encoded by WP_068834556.1 or WP_068835962.1.
- L-Serine + 5,6,7,8-Tetrahydrofolate <-> Glycine + H2O + 5,10-Methylenetetrahydrofolate in the cytosol. Glycine hydroxymethyltransferase, reversible (EC 2.1.2.1), encoded by WP_068832108.1.
- Acetyl-CoA + Glycine <-> L-2-Amino-3-oxobutanoate + CoA in the cytosol. Glycine C-acetyltransferase (EC 2.3.1.37), encoded by WP_068831256.1.
- L-Serine -> Ammonium + Pyruvate in the cytosol. L-serine deaminase (EC 4.3.1.19), encoded by WP_068831979.1 or WP_068832266.1 or WP_068834333.1 or WP_068835377.1 or WP_084389456.1.
- NAD+ + L-Threonine -> L-2-Amino-3-oxobutanoate + H+ + NADH in the cytosol. L-threonine dehydrogenase (EC 1.1.1.103), encoded by WP_068831997.1.

Genes: WP_068831956.1, WP_068832108.1, WP_068831256.1, WP_068834720.1, WP_068834045.1, WP_068832671.1, WP_068832865.1, WP_068835298.1, WP_068835854.1, WP_068834273.1, WP_068834556.1, WP_068835962.1, WP_068831979.1, WP_068832266.1, WP_068834333.1, WP_068835377.1, WP_084389456.1, WP_068831997.1